Tetrahydrofolate biosynthesis in Fusobacterium necrogenes

Class: Cofactor biosynthesis. Proteins placed by automatic annotation (unreviewed entries).

Sub-pathway: 2-amino-4-hydroxy-6-hydroxymethyl-7,8-dihydropteridine diphosphate from 7,8-dihydroneopterin triphosphate
Step 3 of 4: dihydroneopterin aldolase (EC 4.1.2.25). Genes: sulD (NCTC10723_01426, A0A377GYX4)
  7,8-dihydroneopterin = 6-hydroxymethyl-7,8-dihydropterin + glycolaldehyde [RHEA:10540]

Not placed at a step:
Other members. Genes: folA (NCTC10723_00269, A0A377GV67)
